Organism: Burkholderia mayonis. Proteins placed by automatic annotation (unreviewed entries).

Sub-pathway: 3-deoxy-D-manno-octulosonate from D-ribulose 5-phosphate
Step 2 of 3: 3-deoxy-8-phosphooctulonate synthase (EC 2.5.1.55). Genes: kdsA (WS70_03830, A0A1B4FBK3), kdsA (WS70_06380, A0A1B4FD37)
  D-arabinose 5-phosphate + phosphoenolpyruvate + H2O = 3-deoxy-alpha-D-manno-2-octulosonate-8-phosphate + phosphate [RHEA:14053]

Pathway: 3-deoxy-D-manno-octulosonate biosynthesis (carbohydrate biosynthesis) in Burkholderia mayonis.
